Organism: Nocardioides kongjuensis. Proteins placed by automatic annotation (unreviewed entries).

Sub-pathway: malonate and urea from uracil
Step 2 of 3: barbiturase (EC 3.5.2.1). Genes: BJ958_005221 (A0A852RRY9)
  barbiturate + H2O = 3-oxo-3-ureidopropanoate [RHEA:18653]

Pathway: uracil degradation via oxidative pathway (pyrimidine metabolism) in Nocardioides kongjuensis.
